Pathway: Lipoic acid metabolism - Thiopseudomonas alkaliphila
KEGG pathway pbb00785
Organism: Thiopseudomonas alkaliphila (Prokaryotes > Bacteria > other Gammaproteobacteria > Thiopseudomonas)
Genes are placed on KEGG's reference pathway by orthology. The organism may not use every step.
Class: Metabolism > Metabolism of cofactors and vitamins

Pyruvate oxidation, pyruvate => acetyl-CoA (module M00307, complete in this genome):
1. Pyruvate + Thiamin diphosphate => 2-(alpha-Hydroxyethyl)thiamine diphosphate. Pyruvate + Thiamin diphosphate <=> 2-(alpha-Hydroxyethyl)thiamine diphosphate + CO2 (R00014, EC 1.2.4.1). Catalysed by pyruvate dehydrogenase E1 component: aceE (AKN87_06630).
2. 2-(alpha-Hydroxyethyl)thiamine diphosphate + Enzyme N6-(lipoyl)lysine <=> [Dihydrolipoyllysine-residue acetyltransferase] S-acetyldihydrolipoyllysine + Thiamin diphosphate (R03270, EC 1.2.4.1). Catalysed by pyruvate dehydrogenase E1 component: aceE.
3. [Dihydrolipoyllysine-residue acetyltransferase] S-acetyldihydrolipoyllysine => Acetyl-CoA + Enzyme N6-(dihydrolipoyl)lysine. Acetyl-CoA + Enzyme N6-(dihydrolipoyl)lysine <=> CoA + [Dihydrolipoyllysine-residue acetyltransferase] S-acetyldihydrolipoyllysine (R02569, EC 2.3.1.12). Catalysed by pyruvate dehydrogenase E2 component (dihydrolipoyllysine-residue acetyltransferase): AKN87_06625.
- Alternative to steps 1-3: Pyruvate => Acetyl-CoA. Pyruvate + CoA + NAD+ <=> Acetyl-CoA + CO2 + NADH + H+ (R00209, EC 1.2.1.104). Catalysed by pyruvate dehydrogenase E1 component: aceE; dihydrolipoyl dehydrogenase: AKN87_02570, AKN87_04720; pyruvate dehydrogenase E2 component (dihydrolipoyllysine-residue acetyltransferase): AKN87_06625.
4. Enzyme N6-(dihydrolipoyl)lysine <=> Enzyme N6-(lipoyl)lysine. Enzyme N6-(dihydrolipoyl)lysine + NAD+ <=> Enzyme N6-(lipoyl)lysine + NADH + H+ (R07618, EC 1.8.1.4). Catalysed by dihydrolipoyl dehydrogenase: AKN87_02570, AKN87_04720.

Lipoic acid biosynthesis, plants and bacteria, octanoyl-ACP => dihydrolipoyl-E2/H (module M00881, complete in this genome):
1. Octanoyl-[acp] => [Lipoyl-carrier protein E2]-N6-octanoyl-L-lysine. Octanoyl-[acp] + Lipoyl-carrier protein E2 <=> [Lipoyl-carrier protein E2]-N6-octanoyl-L-lysine + Acyl-carrier protein (R12427, EC 2.3.1.181). Catalysed by lipoyl(octanoyl) transferase: AKN87_01060.
2. [Lipoyl-carrier protein E2]-N6-octanoyl-L-lysine => Enzyme N6-(dihydrolipoyl)lysine. [Lipoyl-carrier protein E2]-N6-octanoyl-L-lysine + [Fe-S] cluster scaffold protein carrying a [4Fe-4S]2+ cluster + 2 S-Adenosyl-L-methionine + 2 Reduced [2Fe-2S] ferredoxin + 8 H+ <=> Enzyme N6-(dihydrolipoyl)lysine + [Fe-S] cluster scaffold protein + 2 Hydrogen sulfide + 4 Fe2+ + 2 L-Methionine + 2 5'-Deoxyadenosine + 2 Oxidized [2Fe-2S] ferredoxin (R12423, EC 2.8.1.8). Catalysed by lipoyl synthase: AKN87_01065.
3. From the substrate of step 1: Octanoyl-[acp] => [Glycine cleavage system H]-N6-octanoyl-L-lysine. Octanoyl-[acp] + Glycine cleavage system H <=> [Glycine cleavage system H]-N6-octanoyl-L-lysine + Acyl-carrier protein (R12428, EC 2.3.1.181). Catalysed by lipoyl(octanoyl) transferase: AKN87_01060.
4. [Glycine cleavage system H]-N6-octanoyl-L-lysine => Dihydrolipoylprotein. [Glycine cleavage system H]-N6-octanoyl-L-lysine + [Fe-S] cluster scaffold protein carrying a [4Fe-4S]2+ cluster + 2 S-Adenosyl-L-methionine + 2 Reduced [2Fe-2S] ferredoxin + 8 H+ <=> Dihydrolipoylprotein + [Fe-S] cluster scaffold protein + 2 Hydrogen sulfide + 4 Fe2+ + 2 L-Methionine + 2 5'-Deoxyadenosine + 2 Oxidized [2Fe-2S] ferredoxin (R12424, EC 2.8.1.8). Catalysed by lipoyl synthase: AKN87_01065.

Glycine cleavage system (module M00621, partly present):
1. Glycine + Lipoylprotein => [Protein]-S8-aminomethyldihydrolipoyllysine + CO2. Reaction R03425. No gene is listed for this step.
2. [Protein]-S8-aminomethyldihydrolipoyllysine + Tetrahydrofolate <=> Dihydrolipoylprotein + 5,10-Methylenetetrahydrofolate + Ammonia (R04125, EC 2.1.2.10). Catalysed by glycine cleavage system T protein (aminomethyltransferase): AKN87_08610.
3. Dihydrolipoylprotein <=> Lipoylprotein. Dihydrolipoylprotein + NAD+ <=> Lipoylprotein + NADH + H+ (R03815, EC 1.8.1.4). Catalysed by dihydrolipoyl dehydrogenase: AKN87_02570, AKN87_04720.
4. From the substrate of step 2: Glycine + Tetrahydrofolate => Ammonia + 5,10-Methylenetetrahydrofolate. Glycine + Tetrahydrofolate + NAD+ <=> 5,10-Methylenetetrahydrofolate + Ammonia + CO2 + NADH + H+ (R01221, EC 1.4.1.27). Catalysed by dihydrolipoyl dehydrogenase: AKN87_02570, AKN87_04720; glycine cleavage system T protein (aminomethyltransferase): AKN87_08610; glycine cleavage system H protein: AKN87_08615.

Further reactions:
- Links Enzyme N6-(dihydrolipoyl)lysine + 2-Methylpropanoyl-CoA and [Dihydrolipoyllysine-residue (2-methylpropanoyl)transferase] S-(2-methylpropanoyl)dihydrolipoyllysine. 2-Methylpropanoyl-CoA + Enzyme N6-(dihydrolipoyl)lysine <=> CoA + [Dihydrolipoyllysine-residue (2-methylpropanoyl)transferase] S-(2-methylpropanoyl)dihydrolipoyllysine (R02662, EC 2.3.1.168). Catalysed by 2-oxoisovalerate dehydrogenase E2 component (dihydrolipoyl transacylase): AKN87_10640.
- Links Enzyme N6-(dihydrolipoyl)lysine + (S)-2-Methylbutanoyl-CoA and [Dihydrolipoyllysine-residue (2-methylpropanoyl)transferase] S-(2-methylbutanoyl)dihydrolipoyllysine. (S)-2-Methylbutanoyl-CoA + Enzyme N6-(dihydrolipoyl)lysine <=> CoA + [Dihydrolipoyllysine-residue (2-methylpropanoyl)transferase] S-(2-methylbutanoyl)dihydrolipoyllysine (R03174, EC 2.3.1.168). Catalysed by 2-oxoisovalerate dehydrogenase E2 component (dihydrolipoyl transacylase): AKN87_10640.
- Links Enzyme N6-(dihydrolipoyl)lysine + 3-Methylbutanoyl-CoA and [Dihydrolipoyllysine-residue (2-methylpropanoyl)transferase] S-(3-methylbutanoyl)dihydrolipoyllysine. 3-Methylbutanoyl-CoA + Enzyme N6-(dihydrolipoyl)lysine <=> CoA + [Dihydrolipoyllysine-residue (2-methylpropanoyl)transferase] S-(3-methylbutanoyl)dihydrolipoyllysine (R04097, EC 2.3.1.168). Catalysed by 2-oxoisovalerate dehydrogenase E2 component (dihydrolipoyl transacylase): AKN87_10640.
- 2-Oxoglutarate + Thiamin diphosphate => 3-Carboxy-1-hydroxypropyl-ThPP. 2-Oxoglutarate + Thiamin diphosphate <=> 3-Carboxy-1-hydroxypropyl-ThPP + CO2 (R00621, EC 1.2.4.2). Catalysed by 2-oxoglutarate dehydrogenase E1 component: AKN87_04730.
- 3-Carboxy-1-hydroxypropyl-ThPP + Enzyme N6-(lipoyl)lysine <=> [Dihydrolipoyllysine-residue succinyltransferase] S-succinyldihydrolipoyllysine + Thiamin diphosphate (R03316, EC 1.2.4.2). Catalysed by 2-oxoglutarate dehydrogenase E1 component: AKN87_04730.
- Links Thiamin diphosphate + 3-Methyl-2-oxobutanoic acid and 2-Methyl-1-hydroxypropyl-ThPP. 3-Methyl-2-oxobutanoic acid + Thiamin diphosphate <=> 2-Methyl-1-hydroxypropyl-ThPP + CO2 (R07599, EC 1.2.4.4). Catalysed by 2-oxoisovalerate dehydrogenase E1 component subunit alpha: AKN87_10650; 2-oxoisovalerate dehydrogenase E1 component subunit beta: AKN87_10645.
- Links 2-Methyl-1-hydroxypropyl-ThPP + Enzyme N6-(lipoyl)lysine and Thiamin diphosphate + [Dihydrolipoyllysine-residue (2-methylpropanoyl)transferase] S-(2-methylpropanoyl)dihydrolipoyllysine. 2-Methyl-1-hydroxypropyl-ThPP + Enzyme N6-(lipoyl)lysine <=> [Dihydrolipoyllysine-residue (2-methylpropanoyl)transferase] S-(2-methylpropanoyl)dihydrolipoyllysine + Thiamin diphosphate (R07600, EC 1.2.4.4). Catalysed by 2-oxoisovalerate dehydrogenase E1 component subunit alpha: AKN87_10650; 2-oxoisovalerate dehydrogenase E1 component subunit beta: AKN87_10645.
- Links Thiamin diphosphate + 4-Methyl-2-oxopentanoate and 3-Methyl-1-hydroxybutyl-ThPP. 4-Methyl-2-oxopentanoate + Thiamin diphosphate <=> 3-Methyl-1-hydroxybutyl-ThPP + CO2 (R07601, EC 1.2.4.4). Catalysed by 2-oxoisovalerate dehydrogenase E1 component subunit alpha: AKN87_10650; 2-oxoisovalerate dehydrogenase E1 component subunit beta: AKN87_10645.
- Links 3-Methyl-1-hydroxybutyl-ThPP + Enzyme N6-(lipoyl)lysine and Thiamin diphosphate + [Dihydrolipoyllysine-residue (2-methylpropanoyl)transferase] S-(3-methylbutanoyl)dihydrolipoyllysine. 3-Methyl-1-hydroxybutyl-ThPP + Enzyme N6-(lipoyl)lysine <=> [Dihydrolipoyllysine-residue (2-methylpropanoyl)transferase] S-(3-methylbutanoyl)dihydrolipoyllysine + Thiamin diphosphate (R07602, EC 1.2.4.4). Catalysed by 2-oxoisovalerate dehydrogenase E1 component subunit alpha: AKN87_10650; 2-oxoisovalerate dehydrogenase E1 component subunit beta: AKN87_10645.
- Links Thiamin diphosphate + (S)-3-Methyl-2-oxopentanoic acid and 2-Methyl-1-hydroxybutyl-ThPP. (S)-3-Methyl-2-oxopentanoic acid + Thiamin diphosphate <=> 2-Methyl-1-hydroxybutyl-ThPP + CO2 (R07603, EC 1.2.4.4). Catalysed by 2-oxoisovalerate dehydrogenase E1 component subunit alpha: AKN87_10650; 2-oxoisovalerate dehydrogenase E1 component subunit beta: AKN87_10645.
- Links 2-Methyl-1-hydroxybutyl-ThPP + Enzyme N6-(lipoyl)lysine and Thiamin diphosphate + [Dihydrolipoyllysine-residue (2-methylpropanoyl)transferase] S-(2-methylbutanoyl)dihydrolipoyllysine. 2-Methyl-1-hydroxybutyl-ThPP + Enzyme N6-(lipoyl)lysine <=> [Dihydrolipoyllysine-residue (2-methylpropanoyl)transferase] S-(2-methylbutanoyl)dihydrolipoyllysine + Thiamin diphosphate (R07604, EC 1.2.4.4). Catalysed by 2-oxoisovalerate dehydrogenase E1 component subunit alpha: AKN87_10650; 2-oxoisovalerate dehydrogenase E1 component subunit beta: AKN87_10645.
- [Dihydrolipoyllysine-residue succinyltransferase] S-glutaryldihydrolipoyllysine => Enzyme N6-(dihydrolipoyl)lysine + Glutaryl-CoA. Glutaryl-CoA + Enzyme N6-(dihydrolipoyl)lysine <=> CoA + [Dihydrolipoyllysine-residue succinyltransferase] S-glutaryldihydrolipoyllysine (R02571, EC 2.3.1.61). Catalysed by 2-oxoglutarate dehydrogenase E2 component (dihydrolipoamide succinyltransferase): AKN87_04725.
- [Dihydrolipoyllysine-residue succinyltransferase] S-succinyldihydrolipoyllysine => Succinyl-CoA + Enzyme N6-(dihydrolipoyl)lysine. Succinyl-CoA + Enzyme N6-(dihydrolipoyl)lysine <=> CoA + [Dihydrolipoyllysine-residue succinyltransferase] S-succinyldihydrolipoyllysine (R02570, EC 2.3.1.61). Catalysed by 2-oxoglutarate dehydrogenase E2 component (dihydrolipoamide succinyltransferase): AKN87_04725.

Modules complete in this genome:
- Pyruvate oxidation, pyruvate => acetyl-CoA (M00307)
- Lipoic acid biosynthesis, plants and bacteria, octanoyl-ACP => dihydrolipoyl-E2/H (M00881)
